Organism: Proteus myxofaciens ATCC 19692. Proteins placed by automatic annotation (unreviewed entries).

Sub-pathway: 4-amino-4-deoxy-alpha-L-arabinose undecaprenyl phosphate from UDP-4-deoxy-4-formamido-beta-L-arabinose and undecaprenyl phosphate
Step 1 of 2: undecaprenyl-phosphate 4-deoxy-4-formamido-L-arabinose transferase (EC 2.4.2.53). Genes: arnC (M983_3076, A0A198FA13)
  UDP-4-deoxy-4-formamido-beta-L-arabinose + di-trans,octa-cis-undecaprenyl phosphate = 4-deoxy-4-formamido-alpha-L-arabinopyranosyl di-trans,octa-cis-undecaprenyl phosphate + UDP [RHEA:27722]
Step 2 of 2: 4-deoxy-4-formamido-L-arabinose-phosphoundecaprenol deformylase (EC 3.5.1.n3). Genes: arnD (M983_3078, A0A198F9T3)
  4-deoxy-4-formamido-alpha-L-arabinopyranosyl di-trans,octa-cis-undecaprenyl phosphate + H2O = 4-amino-4-deoxy-alpha-L-arabinopyranosyl di-trans,octa-cis-undecaprenyl phosphate + formate [RHEA:27734]

Pathway: 4-amino-4-deoxy-alpha-L-arabinose undecaprenyl phosphate biosynthesis (glycolipid biosynthesis) in Proteus myxofaciens ATCC 19692.
